# Thiamine metabolism - Brucella inopinata
KEGG pathway bio00730
Organism: Brucella inopinata (Prokaryotes > Bacteria > Alphaproteobacteria > Brucella)
The steps and any description are KEGG's general ones. This genome's genes are matched to them by orthology.
Class: Metabolism > Metabolism of cofactors and vitamins

Thiamine salvage pathway, HMP/HET => TMP (module M00899, partly present):
Step 1: 5-(2-Hydroxyethyl)-4-methylthiazole => 4-Methyl-5-(2-phosphooxyethyl)thiazole. Reaction R04448. No gene is listed for this step.
Step 2: New starting compound: 4-Amino-5-hydroxymethyl-2-methylpyrimidine => 4-Amino-2-methyl-5-(phosphooxymethyl)pyrimidine. ATP + 4-Amino-5-hydroxymethyl-2-methylpyrimidine <=> ADP + 4-Amino-2-methyl-5-(phosphooxymethyl)pyrimidine (R03471, EC 2.7.1.49). Catalysed by hydroxymethylpyrimidine/phosphomethylpyrimidine kinase: thiD (BR141012304_10328).
Step 3: 4-Amino-2-methyl-5-(phosphooxymethyl)pyrimidine => 4-Amino-5-hydroxymethyl-2-methylpyrimidine diphosphate. ATP + 4-Amino-2-methyl-5-(phosphooxymethyl)pyrimidine <=> ADP + 4-Amino-5-hydroxymethyl-2-methylpyrimidine diphosphate (R04509, EC 2.7.4.7). Catalysed by hydroxymethylpyrimidine/phosphomethylpyrimidine kinase: thiD.
Step 4: 4-Amino-5-hydroxymethyl-2-methylpyrimidine diphosphate + 4-Methyl-5-(2-phosphooxyethyl)thiazole => Thiamin monophosphate. 4-Amino-5-hydroxymethyl-2-methylpyrimidine diphosphate + 4-Methyl-5-(2-phosphooxyethyl)thiazole <=> Diphosphate + Thiamin monophosphate (R03223, EC 2.5.1.3). Catalysed by thiamine-phosphate pyrophosphorylase: thiE (BR141012304_10332), BR141012304_10993.

Further reactions:
- 1-Deoxy-D-xylulose 5-phosphate + Iminoglycine + Thiocarboxy-[sulfur-carrier protein] => 2-[(2R,5Z)-2-Carboxy-4-methylthiazol-5(2H)-ylidene]ethyl phosphate. 1-Deoxy-D-xylulose 5-phosphate + Iminoglycine + Thiocarboxy-[sulfur-carrier protein] <=> 2-[(2R,5Z)-2-Carboxy-4-methylthiazol-5(2H)-ylidene]ethyl phosphate + Sulfur-carrier protein + 2 H2O (R10247, EC 2.8.1.10). Catalysed by thiazole synthase: thiG (BR141012304_10331).
- 4-Amino-5-hydroxymethyl-2-methylpyrimidine diphosphate + 2-(2-Carboxy-4-methylthiazol-5-yl)ethyl phosphate => Thiamin monophosphate. 4-Amino-5-hydroxymethyl-2-methylpyrimidine diphosphate + 2-(2-Carboxy-4-methylthiazol-5-yl)ethyl phosphate <=> Thiamin monophosphate + Diphosphate + CO2 (R10712, EC 2.5.1.3). Catalysed by thiamine-phosphate pyrophosphorylase: thiE, BR141012304_10993.
- Glycine => Iminoglycine. Glycine + Oxygen <=> Iminoglycine + Hydrogen peroxide (R07463, EC 1.4.3.19). Catalysed by glycine oxidase: thiO (BR141012304_10329).
- Thiamin monophosphate => Thiamine. Thiamin monophosphate + H2O <=> Thiamine + Orthophosphate (R02135, EC 3.1.3.1). Catalysed by alkaline phosphatase: phoA (BR141012304_11492).
- Thiamine => Thiamin diphosphate. ATP + Thiamine <=> AMP + Thiamin diphosphate (R00619, EC 2.7.6.2). Catalysed by thiamine pyrophosphokinase: thiN (BR141012304_10952).
- Thiamin diphosphate => Thiamin triphosphate. Thiamin diphosphate + ADP <=> Thiamin triphosphate + AMP (R11319, EC 2.7.4.3). Catalysed by adenylate kinase: adk (BR141012304_11481).
- Thiamine => 4-Amino-5-hydroxymethyl-2-methylpyrimidine + 5-(2-Hydroxyethyl)-4-methylthiazole. Thiamine + H2O <=> 4-Amino-5-hydroxymethyl-2-methylpyrimidine + 5-(2-Hydroxyethyl)-4-methylthiazole + H+ (R02133, EC 3.5.99.2). Catalysed by thiaminase (transcriptional activator TenA): BR141012304_10334.
- 4-Amino-5-aminomethyl-2-methylpyrimidine => 4-Amino-5-hydroxymethyl-2-methylpyrimidine. 4-Amino-5-aminomethyl-2-methylpyrimidine + H2O <=> 4-Amino-5-hydroxymethyl-2-methylpyrimidine + Ammonia (R09993, EC 3.5.99.2). Catalysed by thiaminase (transcriptional activator TenA): BR141012304_10334.
- D-Glyceraldehyde 3-phosphate + Pyruvate => 1-Deoxy-D-xylulose 5-phosphate. Pyruvate + D-Glyceraldehyde 3-phosphate <=> 1-Deoxy-D-xylulose 5-phosphate + CO2 (R05636, EC 2.2.1.7). Catalysed by 1-deoxy-D-xylulose-5-phosphate synthase: dxs (BR141012304_10125).
- [Enzyme]-cysteine + L-Cysteine => [Enzyme]-S-sulfanylcysteine. [Enzyme]-cysteine + L-Cysteine <=> [Enzyme]-S-sulfanylcysteine + L-Alanine (R07460, EC 2.8.1.7). Catalysed by cysteine desulfurase: BR141012304_11735.
